Lipoprotein biosynthesis (signal peptide cleavage) in Streptomyces chartreusis

Class: Protein modification. Proteins placed by automatic annotation (unreviewed entries).

Other members. Genes: lspA (HUT05_35510, A0A7H8TJH8)
